Organism: Gossypium hirsutum
Source: MapMan bin assignment (PLAZA 5.0)

Genes assigned to this bin (3):
- Gohir.A09G213618
- Gohir.D09G212800
- Gohir.D02G008466

MapMan bin: Multi-process regulation > phosphatidylinositol and inositol phosphate system > degradation > SAC phosphoinositide phosphatase activities > SAC-group-III phosphoinositide phosphatase
Identifier: 27.5.2.7.3
Parent bin: Multi-process regulation > phosphatidylinositol and inositol phosphate system > degradation > SAC phosphoinositide phosphatase activities
